MapMan bin: RNA biosynthesis > transcriptional regulation > transcription factor (C2H2-ZF)
Species: Beta vulgaris subsp. vulgaris
Database: MapMan bin assignment (MapMan store resource 534)
Identifier: 15.5.15
Parent bin: RNA biosynthesis > transcriptional regulation

Genes assigned to this bin (67):
bv4_092260_ddzu bv7_176220_zjwt bv5_124790_ktxf bv1_000240_ccns bv1_000840_pchj bv5_102100_yqwd bv1_018510_pgsc bv_007870_nesr bv6_137660_fwms bv8_182470_rroc bv7_167200_yxrt bv_007850_gdtm bv_007840_zutx bv3_061160_amou bv6_147790_aiuf bv9_223250_jhnw bv8_198690_ehns bv7_162330_mjoz bv2_046350_woho bv6_132240_tzqh bv4_093150_rjkk bv4_089930_xgfk bv6_127580_jufj bv3_055090_xdwj bv2_037310_qqwg
bv6_136840_kdwc bv4_079650_igus bv3_068910_iadf bv7_172490_rjrk bv5_097800_wxth bv5_113850_utth bv3_067630_hoai bv5_111450_aqwk bv5_106070_yyct bv5_122260_kofs bv2_029460_xgxs bv5_120800_ssyn bv4_075260_rwad bv1_012990_hiap bv3_067720_fihx bv2_037530_amof bv6_155730_qdpm bv5_119990_wdfk bv2_031180_wtsp bv1_015270_jcra bv6_130850_hfat bv_007880_mscr bv9_216310_cxdm bv6_135020_wuzs bv_016580_roou
bv1_018520_ikxt bv9_206210_rcfg bv_008670_xkao bv6_131640_dakt bv2_034570_jzgp bv8_189640_hpsu bv9_209500_fuun bv7_178480_ztyt bv7_174490_mcjg bv9_223590_wezz bv9_212520_jnkc bv7_179220_afmk bv8_188640_ngte bv7_170610_mkwz bv4_072350_apsk bv6_141700_feat bv1_008860_ryjc
